Siroheme biosynthesis in Martelella alba

Class: Porphyrin-containing compound metabolism. Proteins placed by automatic annotation (unreviewed entries).

Sub-pathway: sirohydrochlorin from precorrin-2
Step 1 of 1: precorrin-2 dehydrogenase (EC 1.3.1.76). Genes: cobA (FJU08_00330, A0A506UI93)
  precorrin-2 + NAD(+) = sirohydrochlorin + NADH + 2 H(+) [RHEA:15613]
